Adenosylcobalamin biosynthesis in Zhongshania aliphaticivorans

Class: Cofactor biosynthesis. Proteins placed by automatic annotation (unreviewed entries).

Sub-pathway: adenosylcobalamin from cob(II)yrinate a,c-diamide
Step 2 of 7: corrinoid adenosyltransferase (EC 2.5.1.17). Genes: btuR (IHBHHGIJ_03123, A0A5S9QIV0)
  2 cob(II)yrinate a,c diamide + reduced [electron-transfer flavoprotein] + 2 ATP = 2 adenosylcob(III)yrinate a,c-diamide + 2 triphosphate + oxidized [electron-transfer flavoprotein] + 3 H(+) [RHEA:11528]
  2 cob(II)alamin + reduced [electron-transfer flavoprotein] + 2 ATP = 2 adenosylcob(III)alamin + 2 triphosphate + oxidized [electron-transfer flavoprotein] + 3 H(+) [RHEA:28671]
Step 2 of 7: corrinoid adenosyltransferase (EC 2.5.1.17). Genes: cobO (IHBHHGIJ_00482, A0A5S9N195)
  2 cob(II)alamin + reduced [electron-transfer flavoprotein] + 2 ATP = 2 adenosylcob(III)alamin + 2 triphosphate + oxidized [electron-transfer flavoprotein] + 3 H(+) [RHEA:28671]
  2 cob(II)yrinate a,c diamide + reduced [electron-transfer flavoprotein] + 2 ATP = 2 adenosylcob(III)yrinate a,c-diamide + 2 triphosphate + oxidized [electron-transfer flavoprotein] + 3 H(+) [RHEA:11528]
Step 5 of 7: adenosylcobinamide-phosphate guanylyltransferase (EC 2.7.7.62); adenosylcobinamide kinase (EC 2.7.1.156). Genes: cobP (IHBHHGIJ_00483, A0A5S9N477)
  adenosylcob(III)inamide phosphate + GTP + H(+) = adenosylcob(III)inamide-GDP + diphosphate [RHEA:22712]
  adenosylcob(III)inamide + GTP = adenosylcob(III)inamide phosphate + GDP + H(+) [RHEA:15765]
  adenosylcob(III)inamide + ATP = adenosylcob(III)inamide phosphate + ADP + H(+) [RHEA:15769]
Step 7 of 7: adenosylcobinamide-GDP ribazoletransferase (EC 2.7.8.26). Genes: cobV (IHBHHGIJ_03408, A0A5S9PIS1)
  alpha-ribazole 5'-phosphate + adenosylcob(III)inamide-GDP = adenosylcob(III)alamin 5'-phosphate + GMP + H(+) [RHEA:23560]
  alpha-ribazole + adenosylcob(III)inamide-GDP = adenosylcob(III)alamin + GMP + H(+) [RHEA:16049]

Sub-pathway: precorrin-2 from uroporphyrinogen III
Step 1 of 1: uroporphyrinogen-III C-methyltransferase (EC 2.1.1.107); precorrin-2 dehydrogenase (EC 1.3.1.76); sirohydrochlorin ferrochelatase (EC 4.99.1.4). Genes: cysG (IHBHHGIJ_01632, A0A5S9NWS0)
  uroporphyrinogen III + 2 S-adenosyl-L-methionine = precorrin-2 + 2 S-adenosyl-L-homocysteine + H(+) [RHEA:32459]
  precorrin-2 + NAD(+) = sirohydrochlorin + NADH + 2 H(+) [RHEA:15613]
  siroheme + 2 H(+) = sirohydrochlorin + Fe(2+) [RHEA:24360]

Not placed at a step:
Other members. Genes: cobD_1 (IHBHHGIJ_01336, A0A5S9NBW7), cobQ (IHBHHGIJ_03128, A0A5S9PYI1)
